Protoporphyrin-IX biosynthesis in Caballeronia glebae

Class: Porphyrin-containing compound metabolism. Proteins placed by automatic annotation (unreviewed entries).

Sub-pathway: 5-aminolevulinate from L-glutamyl-tRNA(Glu)
Step 1 of 2: glutamyl-tRNA reductase (EC 1.2.1.70). Genes: hemA (AWB82_06433, A0A158D9F1)
  (S)-4-amino-5-oxopentanoate + tRNA(Glu) + NADP(+) = L-glutamyl-tRNA(Glu) + NADPH + H(+) [RHEA:12344]
Step 2 of 2: glutamate-1-semialdehyde 2,1-aminomutase (EC 5.4.3.8). Genes: hemL (AWB82_02448, A0A158AJR0)
  (S)-4-amino-5-oxopentanoate = 5-aminolevulinate [RHEA:14265]

Sub-pathway: coproporphyrinogen-III from 5-aminolevulinate
Step 1 of 4: porphobilinogen synthase (EC 4.2.1.24). Genes: AWB82_03494 (A0A158B679)
  2 5-aminolevulinate = porphobilinogen + 2 H2O + H(+) [RHEA:24064]
Step 2 of 4: hydroxymethylbilane synthase (EC 2.5.1.61). Genes: hemC (AWB82_02537, A0A158ALQ3)
  4 porphobilinogen + H2O = hydroxymethylbilane + 4 NH4(+) [RHEA:13185]
Step 4 of 4: uroporphyrinogen decarboxylase (EC 4.1.1.37). Genes: hemE (AWB82_01604, A0A158A210)
  uroporphyrinogen III + 4 H(+) = coproporphyrinogen III + 4 CO2 [RHEA:19865]

Sub-pathway: protoporphyrinogen-IX from coproporphyrinogen-III (AdoMet route)
Step 1 of 1: coproporphyrinogen dehydrogenase (EC 1.3.98.3). Genes: AWB82_02467 (A0A158AJQ7)
  coproporphyrinogen III + 2 S-adenosyl-L-methionine = protoporphyrinogen IX + 2 5'-deoxyadenosine + 2 L-methionine + 2 CO2 [RHEA:15425]

Sub-pathway: protoporphyrinogen-IX from coproporphyrinogen-III (O2 route)
Step 1 of 1: coproporphyrinogen oxidase (EC 1.3.3.3). Genes: hemF (AWB82_04309, A0A158BPC3)
  coproporphyrinogen III + O2 + 2 H(+) = protoporphyrinogen IX + 2 CO2 + 2 H2O [RHEA:18257]

Sub-pathway: protoporphyrin-IX from protoporphyrinogen-IX
Step 1 of 1. Genes: AWB82_02351 (A0A158AHB7)
  protoporphyrinogen IX + 3 A = protoporphyrin IX + 3 AH2 [RHEA:62000]
